Urea cycle in Fuscibacter oryzae

Class: Nitrogen metabolism. Proteins placed by automatic annotation (unreviewed entries).

Sub-pathway: L-ornithine and urea from L-arginine
Step 1 of 1: arginase (EC 3.5.3.1). Genes: rocF (JI744_04510, A0A8J7STB6)
  L-arginine + H2O = urea + L-ornithine [RHEA:20569]
